Oxidative phosphorylation - Pseudomonas avellanae
KEGG pathway pavl00190
Organism: Pseudomonas avellanae (Prokaryotes > Bacteria > other Gammaproteobacteria > Pseudomonas)
Projected from a reference pathway through KEGG orthologs, so not all of it need apply to this organism.
Class: Metabolism > Energy metabolism

Reactions:
Succinate + Quinone => Fumarate + Hydroquinone. Quinone + Succinate <=> Hydroquinone + Fumarate (R02164, EC 1.3.5.1). Catalysed by succinate dehydrogenase flavoprotein subunit: BKM03_18285; succinate dehydrogenase iron-sulfur subunit: sdhB (BKM03_18280); succinate dehydrogenase cytochrome b subunit: sdhC (BKM03_18295); succinate dehydrogenase membrane anchor subunit: sdhD (BKM03_18290).
Ubiquinone + NADH + H+ => Ubiquinol + NAD+. Ubiquinone + NADH + H+ + 4 H+ <=> Ubiquinol + NAD+ + 4 H+ (R11945, EC 7.1.1.2). Catalysed by NADH-quinone oxidoreductase subunit A: BKM03_12145; NADH-quinone oxidoreductase subunit B: BKM03_12140; NADH-quinone oxidoreductase subunit E: BKM03_12130; NADH-quinone oxidoreductase subunit F: BKM03_12125; NADH-quinone oxidoreductase subunit G: BKM03_12120; NADH-quinone oxidoreductase subunit H: BKM03_12115; NADH-quinone oxidoreductase subunit I: BKM03_12110; NADH-quinone oxidoreductase subunit J: BKM03_12105; NADH-quinone oxidoreductase subunit K: BKM03_12100; NADH-quinone oxidoreductase subunit L: BKM03_12095; NADH-quinone oxidoreductase subunit M: BKM03_12090; NADH-quinone oxidoreductase subunit N: BKM03_12085; NADH-quinone oxidoreductase subunit C/D: BKM03_12135.

Other genes on the map:
BKM03_05450: NAD(P)/FAD-dependent oxidoreductase [K03885; EC 1.6.5.9]
BKM03_07445: protoheme IX farnesyltransferase [K02257; EC 2.5.1.141]
cyoD (BKM03_07440): cytochrome o ubiquinol oxidase subunit IV [K02300]
BKM03_27660: cytochrome c oxidase assembly protein [K02258]
ccoN (BKM03_19540): cytochrome-c oxidase, cbb3-type subunit I [K00404; EC 7.1.1.9]
ccoO (BKM03_19545): cytochrome-c oxidase, cbb3-type subunit II [K00405]
BKM03_19550: CcoQ/FixQ family Cbb3-type cytochrome c oxidase assembly chaperone [K00407]
ccoP (BKM03_19555): cytochrome-c oxidase, cbb3-type subunit III [K00406]
BKM03_07435: cytochrome o ubiquinol oxidase subunit III [K02299]
cyoB (BKM03_07430): cytochrome o ubiquinol oxidase subunit I [K02298; EC 7.1.1.3]
cyoA (BKM03_07425): ubiquinol oxidase subunit II [K02297; EC 7.1.1.3]
BKM03_24975: cytochrome ubiquinol oxidase subunit I [K00425; EC 7.1.1.7]
cydB (BKM03_24970): cytochrome d ubiquinol oxidase subunit II [K00426; EC 7.1.1.7]
BKM03_19195: cytochrome c family protein [K08738]
atpA (BKM03_29830): ATP synthase subunit alpha [K02111; EC 7.1.2.2, 7.2.2.1]
atpD (BKM03_29820): ATP synthase subunit beta [K02112; EC 7.1.2.2, 7.2.2.1]
BKM03_29825: ATP synthase subunit gamma [K02115]
BKM03_29835: ATP synthase subunit delta [K02113]
BKM03_29815: F0F1 ATP synthase subunit epsilon [K02114]
BKM03_29850: ATP synthase subunit A [K02108]
BKM03_29840: ATP synthase subunit B [K02109]
BKM03_29845: ATP synthase subunit C [K02110]
BKM03_31025: Inorganic pyrophosphatase 2 [K01507; EC 3.6.1.1]
BKM03_04155: inorganic diphosphatase [K01507; EC 3.6.1.1]
ppk1 (BKM03_27620): polyphosphate kinase 1 [K00937; EC 2.7.4.1]

Modules complete in this genome:
Cytochrome c oxidase, cbb3-type (M00156)
NADH:quinone oxidoreductase, prokaryotes (M00144)
Succinate dehydrogenase, prokaryotes (M00149)
Cytochrome o ubiquinol oxidase (M00417)
F-type ATPase, prokaryotes and chloroplasts (M00157)
